Organism: Zea mays
Source: MapMan bin assignment (MapMan store resource 537)

Genes assigned to this bin (2):
- LOC100280365 (Glutamine--tRNA ligase cytoplasmic)
- LOC100285944 (glutaminyl-tRNA synthetase)

MapMan bin: Protein biosynthesis > aminoacyl-tRNA synthetase activities > glutamine-tRNA ligase
Identifier: 17.2.6
Parent bin: Protein biosynthesis > aminoacyl-tRNA synthetase activities
